MapMan bin: RNA biosynthesis > transcriptional regulation > NIN-like  transcription factor superfamily
Species: Triticum dicoccoides
Database: MapMan bin assignment (PLAZA 5.0)
Identifier: 15.5.6
Parent bin: RNA biosynthesis > transcriptional regulation
Child terms with annotated genes: RNA biosynthesis > transcriptional regulation > NIN-like  transcription factor superfamily > transcription factor (RKD) (4); RNA biosynthesis > transcriptional regulation > NIN-like  transcription factor superfamily > transcription factor (NLP) (14)

RNA biosynthesis > transcriptional regulation > NIN-like  transcription factor superfamily > transcription factor (RKD) (4):
- LOC119356066 (protein RKD5-like)
- LOC119365207 (protein RKD5-like)
- TRIDC2AG058460
- TRIDC2BG061420

RNA biosynthesis > transcriptional regulation > NIN-like  transcription factor superfamily > transcription factor (NLP) (14):
LOC119267728 LOC119275604 LOC119286593 LOC119295169 LOC119302814 LOC119303893 LOC119355600 LOC119364765 TRIDC4BG054710 TRIDC5AG042120 TRIDC5AG070820 TRIDC5BG055240 TRIDC6AG013310 TRIDC6BG018610
